# Carbohydrate metabolism > ribose metabolism > ribokinase

Organism: Coffea canephora
Source: MapMan bin assignment (PLAZA 5.0)

Genes assigned to this bin (1):
- Cc05_g10570

Identifier: 3.8.1
Parent bin: Carbohydrate metabolism > ribose metabolism
